# Protein biosynthesis > ribosome biogenesis > small ribosomal subunit (SSU) > SSU proteome > component RPS3a

Organism: Elaeis guineensis
Source: MapMan bin assignment (PLAZA 5.0)

Genes assigned to this bin (2):
- p5.00_sc00047_p0034
- p5.00_sc00090_p0014

Identifier: 17.1.3.1.4
Parent bin: Protein biosynthesis > ribosome biogenesis > small ribosomal subunit (SSU) > SSU proteome
